# A6HVB7
Organism: Rattus norvegicus (translated from human by orthology)
Evidence: text mining, prediction, high-throughput screens or automatic expansion of pathway diagrams; not curated as such by hand
Identifier: A6HVB7

Text-mined or predicted regulation:
- Transcription factors without a cited paper, each regulates transcription of A6HVB7: Tp53 [RegNetwork, TRED, DoRothEA confidence D]